# Ether lipid metabolism - Mycteria americana (wood stork)
KEGG pathway mame00565
Organism: Mycteria americana (wood stork) (Eukaryotes > Animals > Birds > other Neoaves)
Derived from the reference map by orthology, which does not show that the pathway is active here.
Only part of this genome's gene assignments is listed here.
Class: Metabolism > Lipid metabolism

## Sulfoglycolipids biosynthesis, ceramide/1-alkyl-2-acylglycerol => sulfatide/seminolipid (module M00067, complete in this genome)
(1) N-Acylsphingosine => Galactosylceramide. UDP-alpha-D-galactose + N-Acylsphingosine <=> UDP + Galactosylceramide (R01500, EC 2.4.1.47). Catalysed by ceramide galactosyltransferase: UGT8 (142408759), 142410927.
(2) Galactosylceramide => Sulfatide. 3'-Phosphoadenylyl sulfate + Galactosylceramide <=> Adenosine 3',5'-bisphosphate + Sulfatide (R04017, EC 2.8.2.11). Catalysed by galactosylceramide sulfotransferase: GAL3ST1 (142416595).
(3) New starting compound: 1-Alkyl-2-acylglycerol => Galactosyl-1-alkyl-2-acylglycerol. 1-Alkyl-2-acylglycerol + UDP-alpha-D-galactose <=> Galactosyl-1-alkyl-2-acylglycerol + UDP (R10804, EC 2.4.1.47). Catalysed by ceramide galactosyltransferase: UGT8, 142410927.
(4) Galactosyl-1-alkyl-2-acylglycerol => Seminolipid. 3'-Phosphoadenylyl sulfate + Galactosyl-1-alkyl-2-acylglycerol <=> Adenosine 3',5'-bisphosphate + Seminolipid (R10805, EC 2.8.2.11). Catalysed by galactosylceramide sulfotransferase: GAL3ST1.

## Further reactions
- 1-(1-Alkenyl)-sn-glycero-3-phosphocholine => sn-Glycero-3-phosphocholine. 1-(1-Alkenyl)-sn-glycero-3-phosphocholine + H2O <=> Aldehyde + sn-Glycero-3-phosphocholine (R02745, EC 3.3.2.2). Catalysed by alkenylglycerophosphocholine hydrolase: TMEM86A (142410205).
- sn-Glycero-3-phosphoethanolamine => 1-(1-Alkenyl)-sn-glycero-3-phosphoethanolamine. 1-(1-Alkenyl)-sn-glycero-3-phosphoethanolamine + H2O <=> Aldehyde + sn-Glycero-3-phosphoethanolamine (R03415, EC 3.3.2.2). Catalysed by alkenylglycerophosphocholine hydrolase: TMEM86A.
- O-1-Alk-1-enyl-2-acyl-sn-glycero-3-phosphoethanolamine => 1-(1-Alkenyl)-sn-glycero-3-phosphoethanolamine. O-1-Alk-1-enyl-2-acyl-sn-glycero-3-phosphoethanolamine + H2O <=> 1-(1-Alkenyl)-sn-glycero-3-phosphoethanolamine + Carboxylate (R07379, EC 3.1.1.4). Catalysed by secretory phospholipase A2: 142404799, PLA2G12A (142409354), PLA2G12B (142410966), PLA2G10 (142416242), PLA2G3 (142416467), PLA2G1B (142416629), PROCA1 (142417258), 142418460, 142418461, 142418462, 142418688; phospholipase B1, membrane-associated: PLB1 (142407564); cytosolic phospholipase A2: PLA2G4F (142409733), 142409868; calcium-independent phospholipase A2: PLA2G6 (142409388).
- 1-(1-Alkenyl)-sn-glycero-3-phosphoethanolamine => 1-(1-Alkenyl)-sn-glycerol. 1-(1-Alkenyl)-sn-glycero-3-phosphoethanolamine + H2O <=> 1-(1-Alkenyl)-sn-glycerol + Ethanolamine phosphate (R07380, EC 3.1.4.-). Catalysed by ectonucleotide pyrophosphatase/phosphodiesterase family member 6: ENPP6 (142408651).
- 1-(1-Alkenyl)-sn-glycero-3-phosphoethanolamine => 1-(1-Alkenyl)-sn-glycero-3-phosphate. 1-(1-Alkenyl)-sn-glycero-3-phosphoethanolamine + H2O <=> 1-(1-Alkenyl)-sn-glycero-3-phosphate + Ethanolamine (R07388, EC 3.1.4.39). Catalysed by ectonucleotide pyrophosphatase/phosphodiesterase family member 2: ENPP2 (142406830); lysophospholipase D: GDPD1 (142417328).
- O-1-Alk-1-enyl-2-acyl-sn-glycero-3-phosphoethanolamine <=> 1-Alkenyl-2-acylglycerol. O-1-Alk-1-enyl-2-acyl-sn-glycero-3-phosphoethanolamine + CMP <=> 1-Alkenyl-2-acylglycerol + CDP-ethanolamine (R07384, EC 2.7.8.1). Catalysed by ethanolaminephosphotransferase: 142406118, SELENOI (142407899); choline/ethanolamine phosphotransferase: CEPT1 (142418949).
- O-1-Alk-1-enyl-2-acyl-sn-glycero-3-phosphoethanolamine => 2-Acyl-1-(1-alkenyl)-sn-glycero-3-phosphate. O-1-Alk-1-enyl-2-acyl-sn-glycero-3-phosphoethanolamine + H2O <=> 2-Acyl-1-(1-alkenyl)-sn-glycero-3-phosphate + Ethanolamine (R07385, EC 3.1.4.4). Catalysed by phospholipase D1/2: PLD1 (142412152); phospholipase D3/4: PLD3 (142403762), PLD4 (142409798).
- 1-Alkyl-2-acetyl-sn-glycerol => 2-Acetyl-1-alkyl-sn-glycero-3-phosphocholine. CDP-choline + 1-Alkyl-2-acetyl-sn-glycerol <=> CMP + 2-Acetyl-1-alkyl-sn-glycero-3-phosphocholine (R04321, EC 2.7.8.2). Catalysed by choline/ethanolamine phosphotransferase: CEPT1.
- 2-Acetyl-1-alkyl-sn-glycero-3-phosphocholine => 1-Organyl-2-lyso-sn-glycero-3-phosphocholine. 2-Acetyl-1-alkyl-sn-glycero-3-phosphocholine + H2O <=> 1-Organyl-2-lyso-sn-glycero-3-phosphocholine + Acetate (R04452, EC 3.1.1.47). Catalysed by platelet-activating factor acetylhydrolase: PLA2G7 (142407972), PAFAH2 (142419389); platelet-activating factor acetylhydrolase IB subunit alpha: PAFAH1B1 (142417567); platelet-activating factor acetylhydrolase IB subunit beta/gamma: PAFAH1B2 (142418743).
- 1-Organyl-2-lyso-sn-glycero-3-phosphocholine => 2-Acetyl-1-alkyl-sn-glycero-3-phosphocholine. Acetyl-CoA + 1-Organyl-2-lyso-sn-glycero-3-phosphocholine <=> CoA + 2-Acetyl-1-alkyl-sn-glycero-3-phosphocholine (R03437, EC 2.3.1.67). Catalysed by lysophosphatidylcholine acyltransferase / lyso-PAF acetyltransferase: LPCAT1 (142405947), LPCAT2 (142413906).
- 1-Organyl-2-lyso-sn-glycero-3-phosphocholine => 1-Radyl-2-acyl-sn-glycero-3-phosphocholine. Acyl-CoA + 1-Organyl-2-lyso-sn-glycero-3-phosphocholine <=> CoA + 1-Radyl-2-acyl-sn-glycero-3-phosphocholine (R03438, EC 2.3.1.23). Catalysed by lysophosphatidylcholine acyltransferase / lyso-PAF acetyltransferase: LPCAT1, LPCAT2.
- 1-Radyl-2-acyl-sn-glycero-3-phosphocholine => 1-Organyl-2-lyso-sn-glycero-3-phosphocholine. 1-Radyl-2-acyl-sn-glycero-3-phosphocholine + H2O <=> 1-Organyl-2-lyso-sn-glycero-3-phosphocholine + Carboxylate (R07387, EC 3.1.1.4). Catalysed by secretory phospholipase A2: 142404799, PLA2G12A, PLA2G12B, PLA2G10, PLA2G3, PLA2G1B, PROCA1, 142418460, 142418461, 142418462, 142418688; phospholipase B1, membrane-associated: PLB1; cytosolic phospholipase A2: PLA2G4F, 142409868; calcium-independent phospholipase A2: PLA2G6.
- 2-Acyl-1-alkyl-sn-glycero-3-phosphate => 1-Alkyl-2-acylglycerol. 2-Acyl-1-alkyl-sn-glycero-3-phosphate + H2O <=> 1-Alkyl-2-acylglycerol + Orthophosphate (R04162, EC 3.1.3.4). Catalysed by phospholipid phosphatase: PLPP3 (142412913), PLPP2 (142420337), PLPP1 (142421649).
- 1-Alkyl-2-acylglycerol => 1-Alkyl-2-acylglycerophosphoethanolamine. CDP-ethanolamine + 1-Alkyl-2-acylglycerol <=> CMP + 1-Alkyl-2-acylglycerophosphoethanolamine (R06364, EC 2.7.8.1). Catalysed by ethanolaminephosphotransferase: 142406118, SELENOI; choline/ethanolamine phosphotransferase: CEPT1.
- 1-Alkyl-2-acylglycerophosphoethanolamine => O-1-Alk-1-enyl-2-acyl-sn-glycero-3-phosphoethanolamine. 1-Alkyl-2-acylglycerophosphoethanolamine + 2 Ferrocytochrome b5 + Oxygen + 2 H+ <=> O-1-Alk-1-enyl-2-acyl-sn-glycero-3-phosphoethanolamine + 2 Ferricytochrome b5 + 2 H2O (R04571, EC 1.14.19.77). Catalysed by plasmanylethanolamine desaturase: PEDS1 (142417118).
- 1-Alkyl-2-acylglycerol => 1-Radyl-2-acyl-sn-glycero-3-phosphocholine. 1-Alkyl-2-acylglycerol + CDP-choline <=> 1-Radyl-2-acyl-sn-glycero-3-phosphocholine + CMP (R07389, EC 2.7.8.2). Catalysed by choline/ethanolamine phosphotransferase: CEPT1.
- Acylglycerone phosphate => O-Alkylglycerone phosphate. Acylglycerone phosphate + Long-chain alcohol <=> O-Alkylglycerone phosphate + Long-chain acid anion (R04311, EC 2.5.1.26). Catalysed by alkyldihydroxyacetonephosphate synthase: AGPS (142414402).

## Modules complete in this genome
- Sulfoglycolipids biosynthesis, ceramide/1-alkyl-2-acylglycerol => sulfatide/seminolipid (M00067)
